Glycolysis in Chlamydomonas incerta

Class: Carbohydrate degradation. Proteins placed by automatic annotation (unreviewed entries).

Sub-pathway: D-glyceraldehyde 3-phosphate and glycerone phosphate from D-glucose
Step 1 of 4: hexokinase (EC 2.7.1.1); glucokinase (EC 2.7.1.2). Genes: HXX76_013556 (A0A835VU84)
  D-glucose + ATP = D-glucose 6-phosphate + ADP + H(+) [RHEA:17825]
  a D-hexose + ATP = a D-hexose 6-phosphate + ADP + H(+) [RHEA:22740]
  D-fructose + ATP = D-fructose 6-phosphate + ADP + H(+) [RHEA:16125]
Step 2 of 4: glucose-6-phosphate isomerase (EC 5.3.1.9). Genes: pgi (HXX76_002802, A0A835TC67)
  alpha-D-glucose 6-phosphate = beta-D-fructose 6-phosphate [RHEA:11816]
Step 3 of 4: 6-phosphofructokinase (EC 2.7.1.11). Genes: HXX76_005083 (A0A835T408), HXX76_010090 (A0A835VZC7)
  beta-D-fructose 6-phosphate + ATP = beta-D-fructose 1,6-bisphosphate + ADP + H(+) [RHEA:16109]
Step 4 of 4: fructose-bisphosphate aldolase (EC 4.1.2.13). Genes: HXX76_015717 (A0A835S9N5), HXX76_012783 (A0A835SHB2), HXX76_015114 (A0A835SNM1), HXX76_015905 (A0A835VMQ9)
  beta-D-fructose 1,6-bisphosphate = D-glyceraldehyde 3-phosphate + dihydroxyacetone phosphate [RHEA:14729]

Sub-pathway: pyruvate from D-glyceraldehyde 3-phosphate
Step 3 of 5: phosphoglycerate mutase (2,3-diphosphoglycerate-dependent) (EC 5.4.2.11); phosphoglycerate mutase (2,3-diphosphoglycerate-independent) (EC 5.4.2.12). Genes: HXX76_004753 (A0A835T8H7)
  (2R)-2-phosphoglycerate = (2R)-3-phosphoglycerate [RHEA:15901]
Step 5 of 5: pyruvate kinase (EC 2.7.1.40). Genes: HXX76_010323 (A0A835SNE2), HXX76_005322 (A0A835THF0), HXX76_015079 (A0A835VSA5), HXX76_005921 (A0A835W1M7), HXX76_004095 (A0A835W477), HXX76_000805 (A0A836B3C5)
  pyruvate + ATP = phosphoenolpyruvate + ADP + H(+) [RHEA:18157]

Not placed at a step:
Other members. Genes: HXX76_009023 (A0A835T5S7), HXX76_000272 (A0A835WE10)
